Exchange and demand reactions in Paenibacillus donghaensis KCTC 13049
Subsystem of EMBL GEMs Paenibacillus donghaensis KCTC 13049, a genome-scale metabolic model of Paenibacillus donghaensis KCTC 13049. It holds 195 reactions.

Boundary reactions, extracellular space, both ways: D-Glucose; H2O; 1,4-alpha-D-glucan; H+; 2 Hydroxymethyl phenol; 2-Phosphoglycolate; 3,4-Dihydroxybenzoate; L-Leucine; 3'-AMP; 3'-cmp; 3'-GMP; 3 Hydroxyphenylacetic acid; 3-Methylbutanoic acid; 3-Oxoadipate; 3'-UMP; 4-Hydroxybenzaldehyde; 4-Hydroxybenzoate; L-Alanine; Chloride; L-alanine-D-glutamate-meso-2,6-diaminoheptanedioate-D-alanine; Dextrin; L-Arabinose; L Arabinitol; 4-Aminobutanoate; Acetaldehyde; Acetate; Choline; Phosphate; Ammonium; Adenine; L-Malate; D-Alanyl-D-alanine; L-Asparagine; D-Alanine; L-Glutamine; Glycine; L-Serine; L-Threonine; L-Arginine; Cys-Gly; Maltose; Maltotriose; N-Acetyl-D-glucosamine(anhydrous)N-Acetylmuramic acid; D Arabinose; Fe3+; Arbutin; L-Lysine; Ornithine; L-Phenylalanine; Arsenite; Arsenate; Potassium; L-Proline; Beta-Alanine; Cellobiose; Methanol; Alpha Methyl D glucoside; Beta Methylglucoside; Butyrate (n-C4:0); Benzaldehyde; Benzoate; Calcium; 1,5-Diaminopentane; Cellulose (n=4 repeating units); Choline sulfate; Citrate; Magnesium; Mn2+; Co2+; Zinc; Formate; Oxalate; CO2; Cu2+; O2; L-Glutamate; 2-Dehydro-3-deoxy-D-gluconate; D-Lactate; Deoxyribose; D-Serine; Celluose (n=500 repeating units, beta-1,4 glc); D-Galacturonate; Ethanolamine; Ethanesulfonate; Ethanol; H2; Fe2+; Enterochelin; Fe-enterobactin; Formamide; D-Fructose; Fructoselysine; L-Fucose; D-Galactose; D-Glucosamine; Reduced glutathione; D-Gluconate; D Gluconate; D-Glucuronate; Beta-1,3/1,4-glucan (Barley, n=1500, Glc beta1->3,4 Glc); Beta-1,3/1,4-glucan (Barley, n=6, Glc beta1->3,4 Glc); Beta-1,3/1,4-glucan (Barley, n=4, Glc beta1->3,4 Glc); Glycerol 3-phosphate; Glycine betaine; Glycerol 2-phosphate; Glycolate; Glycerol; Oxidized glutathione; Hydrogen peroxide; Guanine; Hydrogen sulfide; L-Histidine; 4-Hydroxyphenylacetate; Hydroquinone; Hypoxanthine; Taurine; L-Isoleucine; Myo-Inositol; Isethionic acid; Alpha L Arabinan; Lactose; L-Lactate; Laminaribiose; Laminarin (n=30 repeat units, beta -1,3 glc); D-Mannose; Mannotetraose; Two linked disacharide pentapeptide murein units (uncrosslinked, middle of chain); Two disacharide linked murein units, pentapeptide crosslinked tetrapeptide (A2pm->D-ala) (middle of chain); Two disacharide linked murein units, pentapeptide corsslinked tripeptide (A2pm->A2pm) (middle of chain); Three linked disacharide pentapeptide murein units (uncrosslinked, middle of chain); Three disacharide linked murein units (pentapeptide crosslinked tetrapeptide (A2pm->D-ala) tetrapeptide corsslinked tetrapeptide (A2pm->D-ala)) (middle of chain); Two disacharide linked murein units, tetrapeptide corsslinked tetrapeptide (A2pm->D-ala) (middle of chain); Three disacharide linked murein units (tetrapeptide crosslinked tetrapeptide (A2pm->D-ala) & tetrapeptide corsslinked tetrapeptide (A2pm->D-ala)) (middle of chain); Two linked disacharide pentapeptide and tetrapeptide murein units (uncrosslinked, middle of chain); Two linked disacharide tetrapeptide murein units (uncrosslinked, middle of chain); Two linked disacharide tetrapeptide and tripeptide murein units (uncrosslinked, middle of chain); Two linked disacharide pentapeptide and tripeptide murein units (uncrosslinked, middle of chain); Melibiose; L-Methionine; L Methionine S oxide; D-Mannitol; Molybdate; Undecaprenyl-diphospho-N-acetylmuramoyl-(N-acetylglucosamine)-L-ala-D-glu-meso-2,6-diaminopimeloyl-D-ala-D-ala; Undecaprenyl diphosphate; Methanesulfonate; Nitrous oxide; Nitrogen; NMN; Nitrite; Nitrate.

Boundary reactions, extracellular space, both ways: Nitric oxide; Undecaprenyl diphosphate galactose-rhamnose-mannose-abequose-acetyl; Phenylacetic acid; Phthiocerol dimycocerosate A (Mtb); Propionate (n-C3:0); L-Prolinylglycine; Putrescine; Pullulan (n=1200 repeat units, alpha-1,4 and alph-1,6 bounds); Pyruvate; Sulfate; Urate; L-Tryptophan; L-Tyrosine; L-Valine; Raffinose; Spermidine; D-Ribose; L-Rhamnose; Salmochelin-S4-Fe-III; Salmochelin-S4; Salicin; D-Sorbitol; Sulfite; Sulfur; Sucrose; Toluene; Trehalose; Thiosulfate; Uracil; Xanthine; Xylan (12 backbone units, 3 glcur side chain); Xylan (4 backbone units, 1 glcur side chain); Xylan (8 backbone units, 2 glcur side chain); Xylotriose; D-Xylose; Xylobiose; L-Xylulose.

Boundary reactions, cytosol, leaves the system: P-Cresol; 4-Hydroxy-benzyl alcohol; 5'-deoxyribose; Heme O; 4-hydroxy-5-methyl-3(2H)-furanone; Lipoate (protein bound); Molybdate; Siroheme.